Pathway: Fatty acid biosynthesis - Sediminibacterium planctonicum
KEGG pathway sedt00061
Organism: Sediminibacterium planctonicum (Prokaryotes > Bacteria > Bacteroidota > Sediminibacterium)
Projected from a reference pathway through KEGG orthologs, so not all of it need apply to this organism.
Class: Metabolism > Lipid metabolism

## Fatty acid biosynthesis, elongation (module M00083, complete in this genome)
1. Acetyl-[acyl-carrier protein] + Malonyl-[acyl-carrier protein] => Acetoacetyl-[acp]. Acetyl-[acyl-carrier protein] + Malonyl-[acyl-carrier protein] <=> Acetoacetyl-[acp] + CO2 + Acyl-carrier protein (R04355, EC 2.3.1.179). Catalysed by 3-oxoacyl-[acyl-carrier-protein] synthase II: fabF (TEGAF0_24590).
2. Acetoacetyl-[acp] <=> (3R)-3-Hydroxybutanoyl-[acyl-carrier protein]. (3R)-3-Hydroxybutanoyl-[acyl-carrier protein] + NADP+ <=> Acetoacetyl-[acp] + NADPH + H+ (R04533, EC 1.1.1.100). Catalysed by 3-oxoacyl-[acyl-carrier protein] reductase: TEGAF0_18860, fabG (TEGAF0_19230), TEGAF0_25720.
3. (3R)-3-Hydroxybutanoyl-[acyl-carrier protein] <=> But-2-enoyl-[acyl-carrier protein]. (3R)-3-Hydroxybutanoyl-[acyl-carrier protein] <=> But-2-enoyl-[acyl-carrier protein] + H2O (R04428, EC 4.2.1.59). Catalysed by UDP-3-O-[3-hydroxymyristoyl] N-acetylglucosamine deacetylase / 3-hydroxyacyl-[acyl-carrier-protein] dehydratase: fabZ (TEGAF0_14720).
4. But-2-enoyl-[acyl-carrier protein] <=> Butyryl-[acp]. Butyryl-[acp] + NAD+ <=> But-2-enoyl-[acyl-carrier protein] + NADH + H+ (R04429, EC 1.3.1.9). Catalysed by enoyl-[acyl-carrier protein] reductase I: TEGAF0_26610; enoyl-[acyl-carrier protein] reductase II: TEGAF0_13850. Alternatively: Butyryl-[acp] + NADP+ <=> But-2-enoyl-[acyl-carrier protein] + NADPH + H+ (R04430, EC 1.3.1.10). Catalysed by enoyl-[acyl-carrier protein] reductase I: TEGAF0_26610.
5. Butyryl-[acp] + Malonyl-[acyl-carrier protein] => 3-Oxohexanoyl-[acp]. Butyryl-[acp] + Malonyl-[acyl-carrier protein] <=> 3-Oxohexanoyl-[acp] + CO2 + Acyl-carrier protein (R04952, EC 2.3.1.179). Catalysed by 3-oxoacyl-[acyl-carrier-protein] synthase II: fabF.
6. 3-Oxohexanoyl-[acp] <=> (3R)-3-Hydroxyhexanoyl-[acyl-carrier protein]. (3R)-3-Hydroxyhexanoyl-[acyl-carrier protein] + NADP+ <=> 3-Oxohexanoyl-[acp] + NADPH + H+ (R04953, EC 1.1.1.100). Catalysed by 3-oxoacyl-[acyl-carrier protein] reductase: TEGAF0_18860, fabG, TEGAF0_25720.
7. (3R)-3-Hydroxyhexanoyl-[acyl-carrier protein] <=> trans-Hex-2-enoyl-[acp]. (3R)-3-Hydroxyhexanoyl-[acyl-carrier protein] <=> trans-Hex-2-enoyl-[acp] + H2O (R04954, EC 4.2.1.59). Catalysed by UDP-3-O-[3-hydroxymyristoyl] N-acetylglucosamine deacetylase / 3-hydroxyacyl-[acyl-carrier-protein] dehydratase: fabZ.
8. trans-Hex-2-enoyl-[acp] <=> Hexanoyl-[acp]. Hexanoyl-[acp] + NAD+ <=> trans-Hex-2-enoyl-[acp] + NADH + H+ (R04955, EC 1.3.1.9). Catalysed by enoyl-[acyl-carrier protein] reductase I: TEGAF0_26610; enoyl-[acyl-carrier protein] reductase II: TEGAF0_13850. Alternatively: Hexanoyl-[acp] + NADP+ <=> trans-Hex-2-enoyl-[acp] + NADPH + H+ (R04956, EC 1.3.1.10). Catalysed by enoyl-[acyl-carrier protein] reductase I: TEGAF0_26610.
9. Hexanoyl-[acp] + Malonyl-[acyl-carrier protein] => 3-Oxooctanoyl-[acp]. Hexanoyl-[acp] + Malonyl-[acyl-carrier protein] <=> 3-Oxooctanoyl-[acp] + CO2 + Acyl-carrier protein (R04957, EC 2.3.1.179). Catalysed by 3-oxoacyl-[acyl-carrier-protein] synthase II: fabF.
10. 3-Oxooctanoyl-[acp] <=> (3R)-3-Hydroxyoctanoyl-[acyl-carrier protein]. (3R)-3-Hydroxyoctanoyl-[acyl-carrier protein] + NADP+ <=> 3-Oxooctanoyl-[acp] + NADPH + H+ (R04536, EC 1.1.1.100). Catalysed by 3-oxoacyl-[acyl-carrier protein] reductase: TEGAF0_18860, fabG, TEGAF0_25720.
11. (3R)-3-Hydroxyoctanoyl-[acyl-carrier protein] <=> trans-Oct-2-enoyl-[acp]. (3R)-3-Hydroxyoctanoyl-[acyl-carrier protein] <=> trans-Oct-2-enoyl-[acp] + H2O (R04537, EC 4.2.1.59). Catalysed by UDP-3-O-[3-hydroxymyristoyl] N-acetylglucosamine deacetylase / 3-hydroxyacyl-[acyl-carrier-protein] dehydratase: fabZ.
12. trans-Oct-2-enoyl-[acp] <=> Octanoyl-[acp]. Octanoyl-[acp] + NAD+ <=> trans-Oct-2-enoyl-[acp] + NADH + H+ (R04958, EC 1.3.1.9). Catalysed by enoyl-[acyl-carrier protein] reductase I: TEGAF0_26610; enoyl-[acyl-carrier protein] reductase II: TEGAF0_13850. Alternatively: Octanoyl-[acp] + NADP+ <=> trans-Oct-2-enoyl-[acp] + NADPH + H+ (R04959, EC 1.3.1.10). Catalysed by enoyl-[acyl-carrier protein] reductase I: TEGAF0_26610.
13. Octanoyl-[acp] + Malonyl-[acyl-carrier protein] => 3-Oxodecanoyl-[acp]. Octanoyl-[acp] + Malonyl-[acyl-carrier protein] <=> 3-Oxodecanoyl-[acp] + CO2 + Acyl-carrier protein (R04960, EC 2.3.1.179). Catalysed by 3-oxoacyl-[acyl-carrier-protein] synthase II: fabF.
14. 3-Oxodecanoyl-[acp] <=> (3R)-3-Hydroxydecanoyl-[acyl-carrier protein]. (3R)-3-Hydroxydecanoyl-[acyl-carrier protein] + NADP+ <=> 3-Oxodecanoyl-[acp] + NADPH (R04534, EC 1.1.1.100). Catalysed by 3-oxoacyl-[acyl-carrier protein] reductase: TEGAF0_18860, fabG, TEGAF0_25720.
15. (3R)-3-Hydroxydecanoyl-[acyl-carrier protein] <=> trans-Dec-2-enoyl-[acp]. (3R)-3-Hydroxydecanoyl-[acyl-carrier protein] <=> trans-Dec-2-enoyl-[acp] + H2O (R04535, EC 4.2.1.59). Catalysed by UDP-3-O-[3-hydroxymyristoyl] N-acetylglucosamine deacetylase / 3-hydroxyacyl-[acyl-carrier-protein] dehydratase: fabZ.
16. trans-Dec-2-enoyl-[acp] <=> Decanoyl-[acp]. Decanoyl-[acp] + NAD+ <=> trans-Dec-2-enoyl-[acp] + NADH + H+ (R04961, EC 1.3.1.9). Catalysed by enoyl-[acyl-carrier protein] reductase I: TEGAF0_26610; enoyl-[acyl-carrier protein] reductase II: TEGAF0_13850. Alternatively: Decanoyl-[acp] + NADP+ <=> trans-Dec-2-enoyl-[acp] + NADPH + H+ (R04962, EC 1.3.1.10). Catalysed by enoyl-[acyl-carrier protein] reductase I: TEGAF0_26610.
17. Decanoyl-[acp] + Malonyl-[acyl-carrier protein] => 3-Oxododecanoyl-[acp]. Decanoyl-[acp] + Malonyl-[acyl-carrier protein] <=> 3-Oxododecanoyl-[acp] + CO2 + Acyl-carrier protein (R04963, EC 2.3.1.179). Catalysed by 3-oxoacyl-[acyl-carrier-protein] synthase II: fabF.
18. 3-Oxododecanoyl-[acp] <=> (3R)-3-Hydroxydodecanoyl-[acyl-carrier protein]. (3R)-3-Hydroxydodecanoyl-[acyl-carrier protein] + NADP+ <=> 3-Oxododecanoyl-[acp] + NADPH + H+ (R04964, EC 1.1.1.100). Catalysed by 3-oxoacyl-[acyl-carrier protein] reductase: TEGAF0_18860, fabG, TEGAF0_25720.
19. (3R)-3-Hydroxydodecanoyl-[acyl-carrier protein] <=> trans-Dodec-2-enoyl-[acp]. (3R)-3-Hydroxydodecanoyl-[acyl-carrier protein] <=> trans-Dodec-2-enoyl-[acp] + H2O (R04965, EC 4.2.1.59). Catalysed by UDP-3-O-[3-hydroxymyristoyl] N-acetylglucosamine deacetylase / 3-hydroxyacyl-[acyl-carrier-protein] dehydratase: fabZ.
20. trans-Dodec-2-enoyl-[acp] <=> Dodecanoyl-[acyl-carrier protein]. Dodecanoyl-[acyl-carrier protein] + NAD+ <=> trans-Dodec-2-enoyl-[acp] + NADH + H+ (R04724, EC 1.3.1.9). Catalysed by enoyl-[acyl-carrier protein] reductase I: TEGAF0_26610; enoyl-[acyl-carrier protein] reductase II: TEGAF0_13850. Alternatively: Dodecanoyl-[acyl-carrier protein] + NADP+ <=> trans-Dodec-2-enoyl-[acp] + NADPH + H+ (R04725, EC 1.3.1.10). Catalysed by enoyl-[acyl-carrier protein] reductase I: TEGAF0_26610.
21. Dodecanoyl-[acyl-carrier protein] + Malonyl-[acyl-carrier protein] => 3-Oxotetradecanoyl-[acp]. Dodecanoyl-[acyl-carrier protein] + Malonyl-[acyl-carrier protein] <=> 3-Oxotetradecanoyl-[acp] + CO2 + Acyl-carrier protein (R04726, EC 2.3.1.179). Catalysed by 3-oxoacyl-[acyl-carrier-protein] synthase II: fabF.
22. 3-Oxotetradecanoyl-[acp] <=> (3R)-3-Hydroxytetradecanoyl-[acyl-carrier protein]. (3R)-3-Hydroxytetradecanoyl-[acyl-carrier protein] + NADP+ <=> 3-Oxotetradecanoyl-[acp] + NADPH + H+ (R04566, EC 1.1.1.100). Catalysed by 3-oxoacyl-[acyl-carrier protein] reductase: TEGAF0_18860, fabG, TEGAF0_25720.
23. (3R)-3-Hydroxytetradecanoyl-[acyl-carrier protein] <=> trans-Tetradec-2-enoyl-[acp]. (3R)-3-Hydroxytetradecanoyl-[acyl-carrier protein] <=> trans-Tetradec-2-enoyl-[acp] + H2O (R04568, EC 4.2.1.59). Catalysed by UDP-3-O-[3-hydroxymyristoyl] N-acetylglucosamine deacetylase / 3-hydroxyacyl-[acyl-carrier-protein] dehydratase: fabZ.
24. trans-Tetradec-2-enoyl-[acp] <=> Tetradecanoyl-[acp]. Tetradecanoyl-[acp] + NAD+ <=> trans-Tetradec-2-enoyl-[acp] + NADH + H+ (R04966, EC 1.3.1.9). Catalysed by enoyl-[acyl-carrier protein] reductase I: TEGAF0_26610; enoyl-[acyl-carrier protein] reductase II: TEGAF0_13850. Alternatively: Tetradecanoyl-[acp] + NADP+ <=> trans-Tetradec-2-enoyl-[acp] + NADPH + H+ (R04967, EC 1.3.1.10). Catalysed by enoyl-[acyl-carrier protein] reductase I: TEGAF0_26610.
25. Tetradecanoyl-[acp] + Malonyl-[acyl-carrier protein] => 3-Oxohexadecanoyl-[acp]. Tetradecanoyl-[acp] + Malonyl-[acyl-carrier protein] <=> 3-Oxohexadecanoyl-[acp] + CO2 + Acyl-carrier protein (R04968, EC 2.3.1.179). Catalysed by 3-oxoacyl-[acyl-carrier-protein] synthase II: fabF.
26. 3-Oxohexadecanoyl-[acp] <=> (3R)-3-Hydroxypalmitoyl-[acyl-carrier protein]. (3R)-3-Hydroxypalmitoyl-[acyl-carrier protein] + NADP+ <=> 3-Oxohexadecanoyl-[acp] + NADPH + H+ (R04543, EC 1.1.1.100). Catalysed by 3-oxoacyl-[acyl-carrier protein] reductase: TEGAF0_18860, fabG, TEGAF0_25720.
27. (3R)-3-Hydroxypalmitoyl-[acyl-carrier protein] <=> trans-Hexadec-2-enoyl-[acp]. (3R)-3-Hydroxypalmitoyl-[acyl-carrier protein] <=> trans-Hexadec-2-enoyl-[acp] + H2O (R04544, EC 4.2.1.59). Catalysed by UDP-3-O-[3-hydroxymyristoyl] N-acetylglucosamine deacetylase / 3-hydroxyacyl-[acyl-carrier-protein] dehydratase: fabZ.
28. trans-Hexadec-2-enoyl-[acp] <=> Hexadecanoyl-[acp]. Hexadecanoyl-[acp] + NAD+ <=> trans-Hexadec-2-enoyl-[acp] + NADH + H+ (R04969, EC 1.3.1.9). Catalysed by enoyl-[acyl-carrier protein] reductase I: TEGAF0_26610; enoyl-[acyl-carrier protein] reductase II: TEGAF0_13850. Alternatively: Hexadecanoyl-[acp] + NADP+ <=> trans-Hexadec-2-enoyl-[acp] + NADPH + H+ (R04970, EC 1.3.1.10). Catalysed by enoyl-[acyl-carrier protein] reductase I: TEGAF0_26610.

## Fatty acid biosynthesis, initiation (module M00082, complete in this genome)
1. Acetyl-CoA <=> Malonyl-CoA. ATP + Acetyl-CoA + HCO3- <=> ADP + Orthophosphate + Malonyl-CoA (R00742, EC 6.4.1.2). Catalysed by acetyl-CoA carboxylase, biotin carboxylase subunit: accC (TEGAF0_00490); acetyl-CoA carboxylase carboxyl transferase subunit alpha: accA (TEGAF0_10340); acetyl-CoA carboxylase carboxyl transferase subunit beta: accD (TEGAF0_06430); acetyl-CoA carboxylase biotin carboxyl carrier protein: accB (TEGAF0_00480).
2. Malonyl-CoA => Malonyl-[acyl-carrier protein]. Malonyl-CoA + Acyl-carrier protein <=> CoA + Malonyl-[acyl-carrier protein] (R01626, EC 2.3.1.39). Catalysed by [acyl-carrier-protein] S-malonyltransferase: fabD (TEGAF0_26740).
3. From the substrate of step 1: Acetyl-CoA => Acetyl-[acyl-carrier protein]. Reaction R01624. No gene is listed for this step.
4. Acetyl-[acyl-carrier protein] + Malonyl-[acyl-carrier protein] => Acetoacetyl-[acp]. Reaction R04355 (fabF), as in step 1 of module M00083.
Alternative to steps 3-4: Acetyl-CoA + Malonyl-[acyl-carrier protein] => Acetoacetyl-[acp]. Acetyl-CoA + Malonyl-[acyl-carrier protein] <=> Acetoacetyl-[acp] + CoA + CO2 (R10707, EC 2.3.1.180). Catalysed by 3-oxoacyl-[acyl-carrier-protein] synthase III: fabH1 (TEGAF0_21500), fabH2_1 (TEGAF0_22090), TEGAF0_25700, fabH2_2 (TEGAF0_26780).

## Further reactions
Hexadecanoic acid => Palmitoyl-CoA. ATP + Hexadecanoic acid + CoA <=> AMP + Palmitoyl-CoA + Diphosphate (R01280, EC 6.2.1.3). Catalysed by long-chain-fatty-acid---CoA ligase: fadD (TEGAF0_17270), TEGAF0_20820.
Acyl-[acyl-carrier protein] + Malonyl-[acyl-carrier protein] => 3-Oxoacyl-[acyl-carrier protein]. Acyl-[acyl-carrier protein] + Malonyl-[acyl-carrier protein] <=> 3-Oxoacyl-[acyl-carrier protein] + CO2 + Acyl-carrier protein (R02768, EC 2.3.1.179). Catalysed by 3-oxoacyl-[acyl-carrier-protein] synthase II: fabF.
3-Oxoacyl-[acyl-carrier protein] <=> (3R)-3-Hydroxyacyl-[acyl-carrier protein]. (3R)-3-Hydroxyacyl-[acyl-carrier protein] + NADP+ <=> 3-Oxoacyl-[acyl-carrier protein] + NADPH + H+ (R02767, EC 1.1.1.100). Catalysed by 3-oxoacyl-[acyl-carrier protein] reductase: TEGAF0_18860, fabG, TEGAF0_25720.
(3R)-3-Hydroxyacyl-[acyl-carrier protein] <=> trans-2,3-Dehydroacyl-[acyl-carrier protein]. (3R)-3-Hydroxyacyl-[acyl-carrier protein] <=> trans-2,3-Dehydroacyl-[acyl-carrier protein] + H2O (R10208, EC 4.2.1.59). Catalysed by UDP-3-O-[3-hydroxymyristoyl] N-acetylglucosamine deacetylase / 3-hydroxyacyl-[acyl-carrier-protein] dehydratase: fabZ.
trans-2,3-Dehydroacyl-[acyl-carrier protein] <=> Acyl-[acyl-carrier protein]. Acyl-[acyl-carrier protein] + NAD+ <=> trans-2,3-Dehydroacyl-[acyl-carrier protein] + NADH + H+ (R01403, EC 1.3.1.9). Catalysed by enoyl-[acyl-carrier protein] reductase I: TEGAF0_26610; enoyl-[acyl-carrier protein] reductase II: TEGAF0_13850.
trans-2,3-Dehydroacyl-[acyl-carrier protein] <=> Acyl-[acyl-carrier protein]. Acyl-[acyl-carrier protein] + NADP+ <=> trans-2,3-Dehydroacyl-[acyl-carrier protein] + NADPH + H+ (R01404, EC 1.3.1.10). Catalysed by enoyl-[acyl-carrier protein] reductase I: TEGAF0_26610.
Hexadecanoyl-[acp] + Malonyl-[acyl-carrier protein] => 3-Oxostearoyl-[acp]. Hexadecanoyl-[acp] + Malonyl-[acyl-carrier protein] <=> 3-Oxostearoyl-[acp] + Acyl-carrier protein + CO2 (R07762, EC 2.3.1.179). Catalysed by 3-oxoacyl-[acyl-carrier-protein] synthase II: fabF.
3-Oxostearoyl-[acp] <=> (3R)-3-Hydroxyoctadecanoyl-[acyl-carrier protein]. 3-Oxostearoyl-[acp] + NADPH + H+ <=> (3R)-3-Hydroxyoctadecanoyl-[acyl-carrier protein] + NADP+ (R07763, EC 1.1.1.100). Catalysed by 3-oxoacyl-[acyl-carrier protein] reductase: TEGAF0_18860, fabG, TEGAF0_25720.
(2E)-Octadecenoyl-[acp] <=> Octadecanoyl-[acyl-carrier protein]. (2E)-Octadecenoyl-[acp] + NADH + H+ <=> Octadecanoyl-[acyl-carrier protein] + NAD+ (R07765, EC 1.3.1.9). Catalysed by enoyl-[acyl-carrier protein] reductase I: TEGAF0_26610; enoyl-[acyl-carrier protein] reductase II: TEGAF0_13850.
Long-chain fatty acid => Long-chain acyl-CoA. ATP + Long-chain fatty acid + CoA <=> AMP + Diphosphate + Long-chain acyl-CoA (R00390, EC 6.2.1.3). Catalysed by long-chain-fatty-acid---CoA ligase: fadD, TEGAF0_20820.

## Compounds on the reference map, across all species
Acetyl-CoA; Malonyl-CoA; Palmitoyl-CoA; Acyl-[acyl-carrier protein]; Acyl-carrier protein; Hexadecanoic acid; Malonate; Long-chain fatty acid; 3-Oxoacyl-[acyl-carrier protein]; trans-2,3-Dehydroacyl-[acyl-carrier protein]; (9Z)-Octadecenoic acid; Oleoyl-[acyl-carrier protein]; Malonyl-[acyl-carrier protein]; (3R)-3-Hydroxyacyl-[acyl-carrier protein]; Octadecanoic acid; Decanoic acid; Dodecanoic acid; Long-chain acyl-CoA; Acetyl-[acyl-carrier protein]; Octadecanoyl-[acyl-carrier protein]; cis-Dec-3-enoyl-[acp]; But-2-enoyl-[acyl-carrier protein]; (3R)-3-Hydroxybutanoyl-[acyl-carrier protein]; (3R)-3-Hydroxydecanoyl-[acyl-carrier protein]; (3R)-3-Hydroxyoctanoyl-[acyl-carrier protein]; (3R)-3-Hydroxypalmitoyl-[acyl-carrier protein]; (3R)-3-Hydroxytetradecanoyl-[acyl-carrier protein]; Dodecanoyl-[acyl-carrier protein]; Acetoacetyl-[acp]; Butyryl-[acp]; 3-Oxohexanoyl-[acp]; (3R)-3-Hydroxyhexanoyl-[acyl-carrier protein]; trans-Hex-2-enoyl-[acp]; Hexanoyl-[acp]; 3-Oxooctanoyl-[acp]; trans-Oct-2-enoyl-[acp]; Octanoyl-[acp]; 3-Oxodecanoyl-[acp]; trans-Dec-2-enoyl-[acp]; Decanoyl-[acp]; 3-Oxododecanoyl-[acp]; (3R)-3-Hydroxydodecanoyl-[acyl-carrier protein]; trans-Dodec-2-enoyl-[acp]; 3-Oxotetradecanoyl-[acp]; trans-Tetradec-2-enoyl-[acp]; Tetradecanoyl-[acp]; 3-Oxohexadecanoyl-[acp]; trans-Hexadec-2-enoyl-[acp]; Hexadecanoyl-[acp]; Octanoic acid; Tetradecanoic acid; (9Z)-Hexadecenoic acid; 3-Oxostearoyl-[acp]; (3R)-3-Hydroxyoctadecanoyl-[acyl-carrier protein]; (2E)-Octadecenoyl-[acp]; Hexadecenoyl-[acyl-carrier protein]; Long-chain acyl-[acyl-carrier protein]; n-7 Unsaturated acyl-[acyl-carrier protein]

## Modules complete in this genome
beta-Oxidation, acyl-CoA synthesis (M00086)
Fatty acid biosynthesis, initiation (M00082)
Fatty acid biosynthesis, elongation (M00083)

## Related pathways
Citrate cycle (TCA cycle); Fatty acid degradation; Glycerolipid metabolism; Glycerophospholipid metabolism; Pyruvate metabolism; Lipoic acid metabolism
